CXCL12
Organism: Bos taurus

Receptors in cell-cell communication lists:
1. ACKR1 (Atypical chemokine receptor 1): listed by ConnectomeDB2025; inferred from the human pair; PMID 34404752
2. ACKR3: listed by ConnectomeDB2025; inferred from the human pair; PMID 16107333, 16940167, 20956518
3. CD4: listed by ConnectomeDB2025; inferred from the human pair; PMID 10600606
4. CXCR3 (C-X-C chemokine receptor type 3): listed by ConnectomeDB2025; inferred from the human pair; PMID 9660793
5. CXCR4 (C-X-C chemokine receptor type 4): listed by ConnectomeDB2025; inferred from the human pair; PMID 10233851, 12714578, 22370717, 23469143, 8752280, 8752281, 9551924, 9712844
6. GPR17: listed by ConnectomeDB2025; inferred from the human pair; PMID 26971834
7. GPR182: listed by ConnectomeDB2025; inferred from the human pair; PMID 33875597
8. ITGA4: listed by ConnectomeDB2025; inferred from the human pair; PMID 29301984
9. ITGA5 (Integrin alpha-5): listed by ConnectomeDB2025; inferred from the human pair; PMID 29301984
10. ITGAV (Integrin alpha-V): listed by ConnectomeDB2025; inferred from the human pair; PMID 29301984
11. ITGB1 (Integrin beta-1): listed by ConnectomeDB2025; inferred from the human pair; PMID 29301984
12. ITGB3: listed by ConnectomeDB2025; inferred from the human pair; PMID 29301984